Organism: Gossypium tomentosum. Proteins placed by automatic annotation (unreviewed entries).

Sub-pathway: sulfite from sulfate
Step 2 of 3: adenylyl-sulfate kinase (EC 2.7.1.25). Genes: ES332_D13G217100v1 (A0A5D2HZQ9), ES332_D12G090100v1 (A0A5D2I6C6), ES332_D11G369500v1 (A0A5D2IWB0), ES332_D03G032400v1 (A0A5D2LHY9), ES332_A13G208900v1 (A0A5D2MMN6), ES332_A12G092900v1 (A0A5D2MUP8), ES332_A11G243500v1 (A0A5D2NFD2), ES332_A02G184200v1 (A0A5D2RJU4)
  adenosine 5'-phosphosulfate + ATP = 3'-phosphoadenylyl sulfate + ADP + H(+) [RHEA:24152]

Pathway: hydrogen sulfide biosynthesis (sulfur metabolism) in Gossypium tomentosum.
